One subsystem of Gut microbiome atlas model msp_1206, a genome-scale metabolic model of unclassified Clostridiales 2 (metagenomic species pangenome msp_1206): 11 reactions.
The model file names no subsystems; reactions are grouped by the subsystem or pathway that their identifiers have in BiGG, VMH, KEGG or MetaCyc, so a group may be only a fragment of its pathway.

1. UDPglucose 4-epimerase, EC 5.1.3.2
   UDP-glucose <=> UDP-galactose  (cytosol)

2. Galactosylglycerol galactohydrolase, EC 3.2.1.22
   H2O + Galactosylglycerol => Glycerol + Galactose  (cytosol)

3. 1-alpha-D-Galactosyl-myo-inositol galactohydrolase, EC 3.2.1.22
   H2O + Galactinol => Galactose + L-Inositol  (cytosol)

4. Epimelibiose galactohydrolase, EC 3.2.1.22
   H2O + Epimelibiose => Galactose + D-Mannose  (cytosol)

5. Melibiitol galactohydrolase, EC 3.2.1.22
   H2O + Melibiitol => Galactose + Sorbitol  (cytosol)

6. ATP:D-tagatose-6-phosphate 1-phosphotransferase, EC 2.7.1.11, 2.7.1.144, 2.7.1.145, 2.7.1.56
   ATP + D-Tagatose 6-phosphate => ADP + D-Tagatose 1,6-biphosphate  (cytosol)

7. a-galactosidase (stachyose), EC 3.2.1.22
   H2O + Stachyose => Galactose + Melitose  (cytosol)

8. Raffinose galactohydrolase, EC 3.2.1.22
   H2O + Melitose => Sucrose + Galactose  (cytosol)

9. alpha-D-Glucoside glucohydrolase, EC 3.2.1.20, 3.2.1.26, 3.2.1.48
   H2O + Sucrose => D-Glucose + D-Fructose  (cytosol)

10. rxn03838, EC 3.2.1.22
   H2O + Manninotriose => Galactose + Melibiose  (cytosol)

11. alpha-D-Glucoside glucohydrolase, EC 3.2.1.20, 3.2.1.22
   H2O + Melibiose => D-Glucose + Galactose  (cytosol)

Subsystem: Galactose metabolism